Target: TGM6
Organism: Homo sapiens
Evidence: text mining, prediction, high-throughput screens or automatic expansion of pathway diagrams; not curated as such by hand
Identifier: O95932
Protein name: Protein-glutamine gamma-glutamyltransferase 6

Text-mined or predicted regulation:
Transcription factors without a cited paper, each regulates transcription of TGM6: CTCF, E2F1, EGR1, ETS1, RUNX1, SOX2 [PAZAR, DoRothEA confidence D]

Intercellular roles and location: intracellular